# RNA processing > pre-mRNA splicing > U2-type-intron-specific major spliceosome > U2 small nuclear ribonucleoprotein particle (snRNP) > pre-mRNA splicing factor (SPF30)

Organism: Lonicera japonica
Source: MapMan bin assignment (PLAZA 5.0)

Genes assigned to this bin (2):
- Lj5C284T7
- Lj9C259G5

Identifier: 16.2.1.2.6
Parent bin: RNA processing > pre-mRNA splicing > U2-type-intron-specific major spliceosome > U2 small nuclear ribonucleoprotein particle (snRNP)
